Phosphate and sulfur in Streptomyces lydicus 103
Subsystem of EMBL GEMs Streptomyces lydicus 103, a genome-scale metabolic model of Streptomyces lydicus 103. It holds 7 reactions and 1 gene.
The model file names no subsystems; reactions are grouped by the subsystem or pathway that their identifiers have in BiGG, VMH, KEGG or MetaCyc, so a group may be only a fragment of its pathway.

1. FMN dependent monooxygenase  ethanesulfonate
   O2 + Ethanesulfonate + Flavin mononucleotide reduced → Acetaldehyde + FMN + H+ + H2O + Sulfite  (cytosol)
   Genes: WP_069570793.1

2. FmnRD dependent monooxygenase  methanesulfonate
   Methanesulfonate + O2 + Flavin mononucleotide reduced → Formaldehyde + FMN + H+ + H2O + Sulfite  (cytosol)
   Genes: WP_069570793.1

3. FMN dependent monooxygenase  butanesulfonate
   O2 + Butanesulfonate + Flavin mononucleotide reduced → Butanal + FMN + H+ + H2O + Sulfite  (cytosol)
   Genes: WP_069570793.1

4. FMN dependent monooxygenase  hexanesulfonate
   O2 + Flavin mononucleotide reduced + Hexanesulfonate → FMN + H+ + H2O + Sulfite + Hexanal  (cytosol)
   Genes: WP_069570793.1

5. FMN dependent monooxygenase  taurine
   O2 + Taurine + Flavin mononucleotide reduced → FMN + H+ + H2O + Sulfite + Aminoacetaldehyde  (cytosol)
   Genes: WP_069570793.1

6. FMN dependent monooxygenase  sulfoacetate
   O2 + Flavin mononucleotide reduced + Sulfoacetate → FMN + Glyoxylate + H+ + H2O + Sulfite  (cytosol)
   Genes: WP_069570793.1

7. FMN dependent monooxygenase  isethionate
   O2 + Flavin mononucleotide reduced + Isethionate → FMN + Glycolaldehyde + H+ + H2O + Sulfite  (cytosol)
   Genes: WP_069570793.1